Organism: Natrialba asiatica DSM 12278. Proteins placed by automatic annotation (unreviewed entries).

Sub-pathway: UMP from uracil
Step 1 of 1: uracil phosphoribosyltransferase (EC 2.4.2.9). Genes: upp (C481_19500, M0AJS8)
  UMP + diphosphate = 5-phospho-alpha-D-ribose 1-diphosphate + uracil [RHEA:13017]

Sub-pathway: UMP from uridine
Step 1 of 1: uridine/cytidine kinase (EC 2.7.1.48). Genes: C481_04636 (M0B0G8)
  cytidine + ATP = CMP + ADP + H(+) [RHEA:24674]
  uridine + ATP = UMP + ADP + H(+) [RHEA:16825]

Pathway: UMP biosynthesis via salvage pathway (pyrimidine metabolism) in Natrialba asiatica DSM 12278.
